Organism: Arachis hypogaea

Inferred computationally, by protein orthology, from the curated rice pathway; names of forms and residue numbers follow that pathway's proteins.

Steps:

Step 1: Pyridoxal kinase
Inputs: ATP + PXL
Outputs: ADP + PXLP
Compartment: cytosol
Enzyme or catalyst: Homologues of pyridoxal kinase (LOC_OS12G40830.1), pyridoxal kinase activity (EC 2.7.1.35)
Where:
  PXL = pyridoxal
  PXLP = pyridoxal 5'-phosphate(2-)
  Homologues of pyridoxal kinase (LOC_OS12G40830.1) = any of LOC112791610, LOC112754601, LOC112696760, arahy.Tifrunner.gnm2.ann2.Ah13g512900

Participating genes (4): LOC112696760, LOC112754601, LOC112791610, arahy.Tifrunner.gnm2.ann2.Ah13g512900

These steps make up the pathway: Pyridoxamine anabolism
Plant Reactome R-AHY-1119303

Parent pathway: Cofactor biosyntheses